Organism: Consotaella salsifontis. Proteins placed by automatic annotation (unreviewed entries).

Sub-pathway: L-tryptophan from chorismate
Step 1 of 5: anthranilate synthase (EC 4.1.3.27). Genes: SAMN05428963_103207 (A0A1T4NVB1)
  chorismate + L-glutamine = anthranilate + pyruvate + L-glutamate + H(+) [RHEA:21732]
Step 2 of 5: anthranilate phosphoribosyltransferase (EC 2.4.2.18). Genes: trpD (SAMN05428963_11663, A0A1T4SZQ4)
  N-(5-phospho-beta-D-ribosyl)anthranilate + diphosphate = 5-phospho-alpha-D-ribose 1-diphosphate + anthranilate [RHEA:11768]
Step 3 of 5: phosphoribosylanthranilate isomerase (EC 5.3.1.24). Genes: trpF (SAMN05428963_10570, A0A1T4QIL4)
  N-(5-phospho-beta-D-ribosyl)anthranilate = 1-(2-carboxyphenylamino)-1-deoxy-D-ribulose 5-phosphate [RHEA:21540]
Step 4 of 5: indole-3-glycerol-phosphate synthase (EC 4.1.1.48). Genes: trpC (SAMN05428963_11662, A0A1T4SZW4)
  1-(2-carboxyphenylamino)-1-deoxy-D-ribulose 5-phosphate + H(+) = (1S,2R)-1-C-(indol-3-yl)glycerol 3-phosphate + CO2 + H2O [RHEA:23476]
Step 5 of 5: tryptophan synthase (EC 4.2.1.20). Genes: trpB (SAMN05428963_10569, A0A1T4QIH9), trpA (SAMN05428963_10567, A0A1T4QJP5)
  (1S,2R)-1-C-(indol-3-yl)glycerol 3-phosphate + L-serine = D-glyceraldehyde 3-phosphate + L-tryptophan + H2O [RHEA:10532]

Pathway: L-tryptophan biosynthesis (amino-acid biosynthesis) in Consotaella salsifontis.
